A KEGG organism pathway
Organism: Polaribacter vadi (Prokaryotes > Bacteria > Bacteroidota > Polaribacter)
The steps and any description are KEGG's general ones. This genome's genes are matched to them by orthology.

[Genes]
LPB03_15515: preprotein translocase subunit SecY [K03076]
LPB03_13730: preprotein translocase subunit SecG [K03075]
LPB03_15125: protein translocase subunit SecDF [K12257]
LPB03_03690: preprotein translocase subunit YajC [K03210]
LPB03_16360: membrane protein insertase YidC [K03217]
secA (LPB03_01505): preprotein translocase subunit SecA [K03070; EC 7.4.2.8]
LPB03_00705: signal recognition particle protein [K03106; EC 3.6.5.4]
ffs (LPB03_16125): signal recognition particle sRNA small type [K01983]
LPB03_16205: signal recognition particle-docking protein FtsY [K03110]
LPB03_10650: Sec-independent protein translocase TatA [K03116]
LPB03_10755: Sec-independent protein translocase TatA [K03116]
LPB03_03295: twin arginine-targeting protein translocase TatC [K03118]
LPB03_00020: signal peptidase I [K03100; EC 3.4.21.89]
LPB03_05325: signal peptidase I [K03100; EC 3.4.21.89]
LPB03_12620: lipoprotein signal peptidase [K03101; EC 3.4.23.36]

The pathway described above: Protein export - Polaribacter vadi
KEGG pathway pob03060
Class: Genetic Information Processing > Folding, sorting and degradation
